Glycolysis / Gluconeogenesis - Croceibacterium atlanticum
KEGG pathway aay00010
Organism: Croceibacterium atlanticum (Prokaryotes > Bacteria > Alphaproteobacteria > Croceibacterium)
Derived from the reference map by orthology, which does not show that the pathway is active here.
Class: Metabolism > Carbohydrate metabolism

Glycolysis (Embden-Meyerhof pathway), glucose => pyruvate (module M00001, complete in this genome):
Step 1: alpha-D-Glucose => alpha-D-Glucose 6-phosphate. ATP + alpha-D-Glucose <=> ADP + alpha-D-Glucose 6-phosphate (R01786, EC 2.7.1.2). Catalysed by glucokinase: glk (WYH_01518).
Step 2: alpha-D-Glucose 6-phosphate <=> D-Fructose 6-phosphate (R13199, EC 5.3.1.9). Catalysed by glucose-6-phosphate isomerase: pgi (WYH_00735).
Step 3: D-Fructose 6-phosphate => D-Fructose 1,6-bisphosphate. ATP + D-Fructose 6-phosphate <=> ADP + D-Fructose 1,6-bisphosphate (R00756, EC 2.7.1.11). Catalysed by 6-phosphofructokinase 2: pfkB_1 (WYH_02108), pfkB_2 (WYH_02526).
Step 4: D-Fructose 1,6-bisphosphate <=> Glycerone phosphate + D-Glyceraldehyde 3-phosphate (R01068, EC 4.1.2.13). Catalysed by fructose-bisphosphate aldolase, class I: fda_2 (WYH_02549), fda_1 (WYH_00360).
Step 5: Glycerone phosphate <=> D-Glyceraldehyde 3-phosphate. D-Glyceraldehyde 3-phosphate <=> Glycerone phosphate (R01015, EC 5.3.1.1). Catalysed by triosephosphate isomerase (TIM): tpiA (WYH_00597).
Step 6: D-Glyceraldehyde 3-phosphate <=> 3-Phospho-D-glyceroyl phosphate. D-Glyceraldehyde 3-phosphate + Orthophosphate + NAD+ <=> 3-Phospho-D-glyceroyl phosphate + NADH + H+ (R01061, EC 1.2.1.12, 1.2.1.59). Catalysed by glyceraldehyde 3-phosphate dehydrogenase (phosphorylating): gap1 (WYH_00357); glyceraldehyde-3-phosphate dehydrogenase (NAD(P)+) (phosphorylating): WYH_02517. Alternatively: D-Glyceraldehyde 3-phosphate + Orthophosphate + NADP+ <=> 3-Phospho-D-glyceroyl phosphate + NADPH + H+ (R01063, EC 1.2.1.59). Catalysed by glyceraldehyde-3-phosphate dehydrogenase (NAD(P)+) (phosphorylating): WYH_02517.
Step 7: 3-Phospho-D-glyceroyl phosphate <=> 3-Phospho-D-glycerate. ATP + 3-Phospho-D-glycerate <=> ADP + 3-Phospho-D-glyceroyl phosphate (R01512, EC 2.7.2.3). Catalysed by phosphoglycerate kinase: pgk_2 (WYH_02551), pgk_1 (WYH_00359).
Step 8: 3-Phospho-D-glycerate <=> 2-Phospho-D-glycerate. 2-Phospho-D-glycerate <=> 3-Phospho-D-glycerate (R01518, EC 5.4.2.11). Catalysed by 2,3-bisphosphoglycerate-dependent phosphoglycerate mutase: gpmA (WYH_02380).
Step 9: 2-Phospho-D-glycerate <=> Phosphoenolpyruvate. 2-Phospho-D-glycerate <=> Phosphoenolpyruvate + H2O (R00658, EC 4.2.1.11). Catalysed by enolase 1/2/3: eno (WYH_00431).
Step 10: Phosphoenolpyruvate => Pyruvate. ATP + Pyruvate <=> ADP + Phosphoenolpyruvate (R00200, EC 2.7.1.40). Catalysed by pyruvate kinase: ttuE (WYH_01950).

Gluconeogenesis, oxaloacetate => fructose-6P (module M00003, complete in this genome):
Step 1: Oxaloacetate => Phosphoenolpyruvate. ATP + Oxaloacetate <=> ADP + Phosphoenolpyruvate + CO2 (R00341, EC 4.1.1.49). Catalysed by phosphoenolpyruvate carboxykinase (ATP): pckA (WYH_00995).
Step 2: Phosphoenolpyruvate <=> 2-Phospho-D-glycerate. Reaction R00658 (eno), as in step 9 of module M00001.
Step 3: 2-Phospho-D-glycerate <=> 3-Phospho-D-glycerate. Reaction R01518 (gpmA), as in step 8 of module M00001.
Step 4: 3-Phospho-D-glycerate <=> 3-Phospho-D-glyceroyl phosphate. Reaction R01512 (pgk_2, pgk_1), as in step 7 of module M00001.
Step 5: 3-Phospho-D-glyceroyl phosphate <=> D-Glyceraldehyde 3-phosphate. Reaction R01061 (gap1, WYH_02517), as in step 6 of module M00001. Alternatively: Reaction R01063 (WYH_02517), as in step 6 of module M00001.
Step 6: D-Glyceraldehyde 3-phosphate <=> Glycerone phosphate. Reaction R01015 (tpiA), as in step 5 of module M00001.
Step 7: Glycerone phosphate + D-Glyceraldehyde 3-phosphate <=> D-Fructose 1,6-bisphosphate. Reaction R01068 (fda_2, fda_1), as in step 4 of module M00001.
Step 8: D-Fructose 1,6-bisphosphate => D-Fructose 6-phosphate. D-Fructose 1,6-bisphosphate + H2O <=> D-Fructose 6-phosphate + Orthophosphate (R00762, EC 3.1.3.11). Catalysed by fructose-1,6-bisphosphatase II / sedoheptulose-1,7-bisphosphatase: glpX (WYH_02416).

Pyruvate oxidation, pyruvate => acetyl-CoA (module M00307, complete in this genome):
Step 1: Pyruvate + Thiamin diphosphate => 2-(alpha-Hydroxyethyl)thiamine diphosphate. Pyruvate + Thiamin diphosphate <=> 2-(alpha-Hydroxyethyl)thiamine diphosphate + CO2 (R00014, EC 1.2.4.1). Catalysed by pyruvate dehydrogenase E1 component subunit alpha: acoA_1 (WYH_00470); pyruvate dehydrogenase E1 component subunit beta: bfmBAB_1 (WYH_00471).
Step 2: 2-(alpha-Hydroxyethyl)thiamine diphosphate + Enzyme N6-(lipoyl)lysine <=> [Dihydrolipoyllysine-residue acetyltransferase] S-acetyldihydrolipoyllysine + Thiamin diphosphate (R03270, EC 1.2.4.1). Catalysed by pyruvate dehydrogenase E1 component subunit alpha: acoA_1; pyruvate dehydrogenase E1 component subunit beta: bfmBAB_1.
Step 3: [Dihydrolipoyllysine-residue acetyltransferase] S-acetyldihydrolipoyllysine <=> Acetyl-CoA + Enzyme N6-(dihydrolipoyl)lysine. Acetyl-CoA + Enzyme N6-(dihydrolipoyl)lysine <=> CoA + [Dihydrolipoyllysine-residue acetyltransferase] S-acetyldihydrolipoyllysine (R02569, EC 2.3.1.12). Catalysed by pyruvate dehydrogenase E2 component (dihydrolipoyllysine-residue acetyltransferase): pdhC (WYH_00533).
  Alternative to steps 1-3: Pyruvate => Acetyl-CoA. Pyruvate + CoA + NAD+ <=> Acetyl-CoA + CO2 + NADH + H+ (R00209, EC 1.2.1.104). Catalysed by pyruvate dehydrogenase E1 component subunit alpha: acoA_1; pyruvate dehydrogenase E1 component subunit beta: bfmBAB_1; dihydrolipoyl dehydrogenase: lpd_2 (WYH_01458), lpd_1 (WYH_00536), lpd3 (WYH_00112); pyruvate dehydrogenase E2 component (dihydrolipoyllysine-residue acetyltransferase): pdhC. Alternatively: 2 Reduced ferredoxin + Acetyl-CoA + CO2 + 2 H+ <=> 2 Oxidized ferredoxin + Pyruvate + CoA (R01196, EC 1.2.7.11). Catalysed by 2-oxoglutarate/2-oxoacid ferredoxin oxidoreductase subunit alpha: korA (WYH_00282); 2-oxoglutarate/2-oxoacid ferredoxin oxidoreductase subunit beta: korB (WYH_00283).
Step 4: Enzyme N6-(dihydrolipoyl)lysine <=> Enzyme N6-(lipoyl)lysine. Enzyme N6-(dihydrolipoyl)lysine + NAD+ <=> Enzyme N6-(lipoyl)lysine + NADH + H+ (R07618, EC 1.8.1.4). Catalysed by dihydrolipoyl dehydrogenase: lpd_2, lpd_1, lpd3.

Further reactions:
  alpha-D-Glucose <=> beta-D-Glucose (R01602, EC 5.1.3.3). Catalysed by aldose 1-epimerase: mro (WYH_02193).
  beta-D-Glucose => beta-D-Glucose 6-phosphate. ATP + beta-D-Glucose <=> ADP + beta-D-Glucose 6-phosphate (R01600, EC 2.7.1.2). Catalysed by glucokinase: glk.
  alpha-D-Glucose 6-phosphate <=> beta-D-Glucose 6-phosphate (R02739, EC 5.3.1.9). Catalysed by glucose-6-phosphate isomerase: pgi.
  alpha-D-Glucose 6-phosphate <=> beta-D-Fructose 6-phosphate (R02740, EC 5.3.1.9). Catalysed by glucose-6-phosphate isomerase: pgi.
  Pyruvate <=> Phosphoenolpyruvate. ATP + Pyruvate + H2O <=> AMP + Phosphoenolpyruvate + Orthophosphate (R00199, EC 2.7.9.2). Catalysed by pyruvate, water dikinase: ppsA_3 (WYH_03207), cmdD (WYH_03208), ppsA_1 (WYH_02530), ppsA_2 (WYH_02933).
  Pyruvate <=> Phosphoenolpyruvate. ATP + Pyruvate + Orthophosphate <=> AMP + Phosphoenolpyruvate + Diphosphate (R00206, EC 2.7.9.1). Catalysed by pyruvate, orthophosphate dikinase: ppdK (WYH_00490).
  Acetyl-CoA => Acetate. ATP + Acetate + CoA <=> ADP + Acetyl-CoA + Orthophosphate (R00229, EC 6.2.1.13). Catalysed by acetate---CoA ligase (ADP-forming): sucC_2 (WYH_03222).
  Acetate => Acetyl-CoA. ATP + Acetate + CoA <=> AMP + Diphosphate + Acetyl-CoA (R00235, EC 6.2.1.1). Catalysed by acetyl-CoA synthetase: acsA (WYH_03219).
  Acetaldehyde <=> Acetate. Acetaldehyde + NAD+ + H2O <=> Acetate + NADH + H+ (R00710, EC 1.2.1.3). Catalysed by aldehyde dehydrogenase (NAD+): betB_2 (WYH_03336), alkH (WYH_02117), geoB (WYH_02889).
  Ethanol <=> Acetaldehyde. Ethanol + NAD+ <=> Acetaldehyde + NADH + H+ (R00754, EC 1.1.1.1). Catalysed by S-(hydroxymethyl)glutathione dehydrogenase / alcohol dehydrogenase: flhA_1 (WYH_02781); alcohol dehydrogenase, propanol-preferring: adh (WYH_02661).
  D-Glucose 1-phosphate <=> alpha-D-Glucose 6-phosphate (R00959, EC 5.4.2.2). Catalysed by phosphoglucomutase: pgm (WYH_02546).

Modules complete in this genome:
  Glycolysis, core module involving three-carbon compounds (M00002)
  Gluconeogenesis, oxaloacetate => fructose-6P (M00003)
  Glycolysis (Embden-Meyerhof pathway), glucose => pyruvate (M00001)
  Pyruvate oxidation, pyruvate => acetyl-CoA (M00307)
